MapMan bin: Cell cycle organisation > mitosis and meiosis > sister chromatid separation > spindle assembly checkpoint machinery > checkpoint protein (MAD3/BUBR1)
Species: Trochodendron aralioides
Database: MapMan bin assignment (PLAZA 5.0)
Identifier: 13.3.4.5.5
Parent bin: Cell cycle organisation > mitosis and meiosis > sister chromatid separation > spindle assembly checkpoint machinery

Genes assigned to this bin (4):
- TAR625G0897
- TAR636G1205
- TAR623G0246
- TAR381G1514
